Neurotransmitter clearance

Organism: Sus scrofa
Source: Reactome R-SSC-112311

Inferred computationally, by protein orthology, from the curated human pathway; names of forms and residue numbers follow that pathway's proteins.

Part of: Transmission across Chemical Synapses
Child pathways:
- Clearance of seratonin
- Clearance of dopamine

Steps:

Step 1: Noradrenaline clearance from the synaptic cleft
Inputs: NAd [extracellular region]
Outputs: NAd [cytosol]
Catalyst: SLC22A1,SLC22A2 [plasma membrane], neurotransmitter transmembrane transporter activity
Where:
  NAd = (R)-noradrenaline(1+)
  SLC22A1,SLC22A2 = any of SLC22A2, SLC22A1
PMID: 9260930

Genes (sub-pathways included) (8): ALDH2, COMT, MAOA, SLC22A1, SLC22A2, SLC6A3, SLC6A4, TOMT